One subsystem of AGORA2 Serratia rubidaea NCTC10848, a genome-scale metabolic model of Serratia rubidaea NCTC10848, version 2.01: 11 reactions and 12 genes.

- 3-methyl-2-oxobutanoate + H2O + 5,10-Methylenetetrahydrofolate -> 2-Dehydropantoate + 5,6,7,8-Tetrahydrofolate in the cytosol. 3-methyl-2-oxobutanoate hydroxymethyltransferase (EC 2.1.2.11), encoded by DQN11_RS04160. MetaNetX MNXR3626.
- 2-Dehydropantoate + H+ + NADPH <-> NADP+ + (R)-Pantoate in the cytosol. 2 dehydropantoate 2 reductase (EC 1.1.1.169), encoded by DQN11_RS22770 or (DQN11_RS16345 or DQN11_RS18230). MetaNetX MNXR1788.
- beta-alanine + ATP + (R)-Pantoate -> AMP + H+ + (R)-Pantothenate + Diphosphate in the cytosol. pantothenate synthase (EC 6.3.2.1), encoded by DQN11_RS04155. MetaNetX MNXR4088.
- ATP + (R)-Pantothenate -> D-4-Phosphopantothenate + ADP + H+ in the cytosol. Pantothenate Kinase (EC 2.7.1.33), encoded by DQN11_RS01250. Rhea 16376; KEGG R03018; MetaNetX MNXR103050.
- D-4-Phosphopantothenate + ATP + L-cysteine -> N-((R)-4-Phosphopantothenoyl)-L-cysteine + AMP + H+ + Diphosphate in the cytosol. Phosphopantothenate-Cysteine Ligase (EC 6.3.2.-, 6.3.2.5), encoded by DQN11_RS23240. Rhea 25159; KEGG R04230; MetaNetX MNXR103120.
- N-((R)-4-Phosphopantothenoyl)-L-cysteine + H+ -> CO2 + Pantetheine 4-phosphate in the cytosol. Phosphopantothenoylcysteine Decarboxylase (EC 4.1.1.36), encoded by DQN11_RS23240 and DQN11_RS23240. Rhea 16796; KEGG R03269; MetaNetX MNXR103098.
- ATP + H+ + Pantetheine 4-phosphate -> Dephospho-CoA + Diphosphate in the cytosol. Phosphopantetheine Adenylyltransferase (Ec 2.7.7.3), encoded by DQN11_RS23215. MetaNetX MNXR4514.
- ATP + Dephospho-CoA -> ADP + CoA + H+ in the cytosol. Dephospho Coenzyme A Kinase (EC 2.7.1.24), encoded by DQN11_RS19570. Rhea 18248; KEGG R00130; MetaNetX MNXR97762.
- D-4-Phosphopantothenate + CTP + L-cysteine -> N-((R)-4-Phosphopantothenoyl)-L-cysteine + CMP + H+ + Diphosphate in the cytosol. (R)-4-Phosphopantothenate:L-Cysteine Ligase Ec:6.3.2.5, encoded by DQN11_RS23240. MetaNetX MNXR4400.
- apoprotein + CoA -> acyl carrier protein + H+ + adenosine 3,5-bismonophosphate(4-) in the cytosol. acyl-carrier protein synthase (EC 2.7.8.7), encoded by DQN11_RS11960 or DQN11_RS05625. MetaNetX MNXR81542.
- acyl carrier protein + H2O -> apoprotein + H+ + Pantetheine 4-phosphate in the cytosol. [acyl-carrier-protein] phosphodiesterase (EC 3.1.4.14), encoded by DQN11_RS18320. MetaNetX MNXR81549.

Subsystem: CoA synthesis